Gut microbiome atlas model msp_0653: Terpenoid backbone biosynthesis
Organism: Muribaculaceae bacterium sp2 (metagenomic species pangenome msp_0653)
16 reactions.
The model file names no subsystems; reactions are grouped by the subsystem or pathway that their identifiers have in BiGG, VMH, KEGG or MetaCyc, so a group may be only a fragment of its pathway.

1. (R)-Mevalonate:NAD+ oxidoreductase (CoA-acetylating), EC 1.1.1.88
   2 NAD + CoA + Mevalonic acid <=> 2 NADH + 2 H+ + HMG-CoA  (cytosol)

2. ATP:(R)-5-phosphomevalonate phosphotransferase, EC 2.7.4.2
   ATP + 5-phosphomevalonate <=> ADP + 5-diphosphomevalonate  (cytosol)

3. ATP:(R)-5-diphosphomevalonate carboxy-lyase (dehydrating), EC 4.1.1.33
   ATP + 5-diphosphomevalonate => ADP + Phosphate + CO2 + Isopentenyldiphosphate  (cytosol)

4. Isopentenyl-diphosphate delta3-delta2-isomerase, EC 5.3.3.2
   Isopentenyldiphosphate <=> DMAPP  (cytosol)

5. Dimethylallyl-diphosphate:isopentenyl-diphosphate, EC 2.5.1.1, 2.5.1.10, 2.5.1.29
   Isopentenyldiphosphate + DMAPP => PPi + Geranyldiphosphate  (cytosol)

6. Geranyl-diphosphate:isopentenyl-diphosphate geranyltrans-transferase, EC 2.5.1.1, 2.5.1.10, 2.5.1.29
   Isopentenyldiphosphate + Geranyldiphosphate => PPi + Farnesyldiphosphate  (cytosol)

7. trans,trans-Farnesyl-diphosphate:isopentenyl-diphosphate, EC 2.5.1.29
   Isopentenyldiphosphate + Farnesyldiphosphate => PPi + Geranylgeranyl diphosphate  (cytosol)

8. decaprenyl synthase, EC 2.5.1.91
   7 Isopentenyldiphosphate + Farnesyldiphosphate => 7 PPi + all trans Decaprenyl diphosphate  (cytosol)

9. di-trans,poly-cis-Decaprenyl-diphosphate:isopentenyl-diphosphate, EC 2.5.1.31
   7 Isopentenyldiphosphate + trans,trans,cis-Geranylgeranyl diphosphate => 7 PPi + Bactoprenyl diphosphate  (cytosol)

10. CTP: 2-C-Methyl-D-erythritol 4-phosphate cytidylyltransferase, EC 2.7.7.60
   CTP + 2-C-methyl-D-erythritol4-phosphate <=> PPi + 4--cytidine5-diphospho-2-C-methyl-D-erythritol  (cytosol)

11. ATP: 4-(Cytidine 5'-diphospho)-2-C-methyl-D-erythritol, EC 2.7.1.148
   ATP + 4--cytidine5-diphospho-2-C-methyl-D-erythritol <=> ADP + 2-phospho-4--cytidine5-diphospho-2-C-methyl-D-erythritol  (cytosol)

12. 2-Phospho-4-(cytidine 5'-diphospho)-2-C-methyl-D-erythritol, EC 4.6.1.12
   CMP + 2-C-methyl-D-erythritol2-4-cyclodiphosphate => 2-phospho-4--cytidine5-diphospho-2-C-methyl-D-erythritol  (cytosol)

13. 1-Deoxy-D-xylulose-5-phosphate isomeroreductase, EC 1.1.1.267
   NADP + 2-C-methyl-D-erythritol4-phosphate <=> NADPH + H+ + 1-deoxy-D-xylulose5-phosphate  (cytosol)

14. (E)-4-hydroxy-3-methylbut-2-en-1-yl-diphosphate:oxidized ferredoxinoxidoreductase (hydrating), EC 1.17.7.1
   2-C-methyl-D-erythritol2-4-cyclodiphosphate + 2 Reducedferredoxin <=> H2O + 1-Hydroxy-2-methyl-2-butenyl 4-diphosphate + 2 Oxidizedferredoxin  (cytosol)

15. isopentenyl-diphosphate:NAD(P)+ oxidoreductase, EC 1.17.1.2
   NADPH + H+ + 1-Hydroxy-2-methyl-2-butenyl 4-diphosphate => H2O + NADP + Isopentenyldiphosphate  (cytosol)

16. 1-hydroxy-2-methyl-2-(E)-butenyl 4-diphosphate reductase (dmpp), EC 1.17.1.2
   NADH + H+ + 1-Hydroxy-2-methyl-2-butenyl 4-diphosphate => H2O + NAD + DMAPP  (cytosol)